Citrobacter sp. FDAARGOS_156

Carbohydrate-active enzymes of this genome, by CAZy family (locus or protein name [GenBank protein]).
Taxonomy ID: 1702170
Lineage: cellular organisms; Bacteria; Pseudomonadati; Pseudomonadota; Gammaproteobacteria; Enterobacterales; Enterobacteriaceae; Citrobacter; unclassified Citrobacter
Glycoside Hydrolases (GH) in 45 proteins; GlycosylTransferases (GT) in 46 proteins; Carbohydrate Esterases (CE) in 4 proteins; Carbohydrate-Binding Modules (CBM) in 8 proteins

GH1 (4): AL515_19045 [AMH15828.1]; AL515_18210 [AMH16543.1]; AL515_01080 [AMH12538.1]; AL515_16935 [AVH82041.1]
GH2 (1): AL515_06375 (LacZ) [AMH13501.1]
GH3 (2): AL515_10255 [AMH14216.1]; AL515_15140 [AMH16518.2]
GH4 (2): AL515_10790 [AMH14312.1]; AL515_03365 [AMH12946.2]
GH13 (3): AL515_14440 [AMH14986.1]; AL515_00400 (MalS) [AMH12411.1]; AL515_04110 [AMH13077.1]
GH18 (1): AL515_10590 [AMH14274.1]
GH23 (5): AL515_13640 (EmtA) [AMH14835.1]; AL515_17270 [AMH15505.1]; AL515_19365 (MltC) [AMH15889.1]; AL515_04765 [AMH16440.1]; AL515_00830 [AMH12492.1]
GH23+CBM50+CBM50 (1): AL515_05800 (MltD) [AMH13393.1]
GH24 (2): AL515_00150 (fragment) [AMH16407.1]; AL515_20050 [AMH16015.1]
GH31 (3): AL515_04915 [AMH13224.1]; AL515_02015 [AMH12700.1]; AL515_00950 [AMH12515.1]
GH37 (2): AL515_13595 (TreA) [AMH14827.1]; AL515_00140 (TreF) [AMH12366.1]
GH43 (1): AL515_05350 [AMH13310.1]
GH46 (1): AL515_22930 [AVH82013.1]
GH63 (1): AL515_20315 (fragment) [AMH16061.1]
GH73 (1): AL515_14735 (FlgJ) [AMH15041.1]
GH77 (1): AL515_21755 (MalQ) [AMH16327.1]
GH102 (1): AL515_18670 (MltA) [AMH15763.1]
GH103 (1): AL515_18135 [AMH15660.1]
GH105 (1): AL515_14145 [AMH14932.1]
GH108 (1): AL515_16490 [AMH15357.1]
GH127 (1): AL515_00470 [AMH12425.1]
GH186 (2): AL515_14890 (MdoG) [AMH15069.2]; AL515_12585 (MdoD) [AMH14643.1]
GHnc (3): AL515_00395 [AMH12410.1]; AL515_01170 [AMH12555.1]; AL515_14650 [AMH15025.1]
GT2 (8): AL515_18920 (fragment) [AMH15807.1]; AL515_17830 [AMH15605.1]; AL515_09710 [AMH16471.1]; AL515_22055 [AMH16383.1]; AL515_15740 [AMH15225.1]; AL515_14885 [AMH15068.1]; AL515_00615 [AMH12453.1]; AL515_09695 [AMH14115.1]
GT2+GT25 (1): AL515_05960 [AMH13424.1]
GT2+GT4 (1): AL515_09835 [AMH14139.1]
GT4 (8): AL515_17820 [AMH15603.1]; AL515_17825 [AMH15604.1]; AL515_00635 [AMH12457.1]; AL515_00665 [AMH12463.1]; AL515_09825 [AMH14137.1]; AL515_09735 [AMH14121.1]; AL515_09820 [AMH14136.1]; AL515_09760 [AMH14126.1]
GT4+GT2+GT4 (1): AL515_09805 [AMH14133.1]
GT5 (1): AL515_21795 (GlgA) [AMH16334.1]
GT8 (1): AL515_00680 [AMH12465.1]
GT9 (3): AL515_00645 [AMH12459.1]; AL515_00650 [AMH12460.1]; AL515_00670 [AMH16411.2]
GT19 (1): AL515_05655 (LpxB) [AMH13370.1]
GT20 (1): AL515_14245 [AMH14951.1]
GT25 (1): AL515_00655 [AMH12461.1]
GT26 (1): AL515_01645 [AMH12640.1]
GT28 (1): AL515_05250 (MurG) [AMH13291.1]
GT30 (1): AL515_00685 [AMH12466.1]
GT35 (2): AL515_21790 [AMH16333.1]; AL515_21760 [AMH16328.1]
GT51 (4): AL515_17050 [AMH15463.1]; AL515_20870 (MtgA) [AMH16166.1]; AL515_05500 (MrcB) [AMH13339.1]; AL515_21655 [AMH16309.2]
GT56 (1): AL515_01635 [AMH12638.1]
GT80 (1): AL515_05950 [AMH13422.1]
GT83 (1): AL515_15755 (ArnT) [AMH15228.1]
GT119 (2): AL515_05245 [AMH13290.1]; AL515_07820 [AMH13770.1]
GT120 (1): AL515_01640 [AMH12639.1]
GTnc (1): AL515_09700 [AMH14116.1]
CE4+GH153 (1): AL515_18925 (PgaB) [AMH15808.1]
CE8 (1): AL515_08450 [AMH16465.1]
CE9 (1): AL515_07985 (NagA) [AMH13795.1]
CE11 (1): AL515_05280 (LpxC) [AMH13297.1]
CBM34+GH13 (1): AL515_06680 [AMH13557.1]
CBM48+GH13 (2): AL515_21805 [AMH16336.1]; AL515_21810 [AMH16337.2]
CBM50 (4): AL515_18975 [AMH16546.1]; AL515_18395 (NlpD) [AMH15709.1]; AL515_17950 [AMH15628.1]; AL515_14050 [AMH14913.2]